Pathway: Glycerophospholipid metabolism - Listeria marthii
KEGG pathway lmar00564
Organism: Listeria marthii (Prokaryotes > Bacteria > Bacilli > Listeria)
The steps and any description are KEGG's general ones. This genome's genes are matched to them by orthology.
Class: Metabolism > Lipid metabolism

## Reactions
* Phosphatidate => CDP-diacylglycerol. CTP + Phosphatidate <=> Diphosphate + CDP-diacylglycerol (R01799, EC 2.7.7.41). Catalysed by phosphatidate cytidylyltransferase: LAX80_006235.
* 1,2-Diacyl-sn-glycerol => Phosphatidate. ATP + 1,2-Diacyl-sn-glycerol <=> ADP + Phosphatidate (R02240, EC 2.7.1.107). Catalysed by diacylglycerol kinase (ATP): LAX80_008570.
* sn-Glycero-3-phosphocholine => sn-Glycerol 3-phosphate + Choline. sn-Glycero-3-phosphocholine + H2O <=> Choline + sn-Glycerol 3-phosphate (R01030, EC 3.1.4.46). Catalysed by glycerophosphoryl diester phosphodiesterase: LAX80_002775, LAX80_006120.
* sn-Glycerol 3-phosphate <=> Glycerone phosphate. sn-Glycerol 3-phosphate + NAD+ <=> Glycerone phosphate + NADH + H+ (R00842, EC 1.1.1.94). Catalysed by glycerol-3-phosphate dehydrogenase (NAD(P)+): LAX80_009520.
* 1-Acyl-sn-glycerol 3-phosphate => Phosphatidate. Phosphatidate + CoA <=> 1-Acyl-sn-glycerol 3-phosphate + Acyl-CoA (R02241, EC 2.3.1.51). Catalysed by 1-acyl-sn-glycerol-3-phosphate acyltransferase: LAX80_007900.
* sn-Glycerol 1-phosphate => Heptaprenylglyceryl phosphate. sn-Glycerol 1-phosphate + all-trans-Heptaprenyl diphosphate <=> Heptaprenylglyceryl phosphate + Diphosphate (R12699, EC 2.5.1.-). Catalysed by heptaprenylglyceryl phosphate synthase: LAX80_008605.
* Heptaprenylglycerol => Diacetylheptaprenylglycerol. Heptaprenylglycerol + 2 Acetyl-CoA <=> Diacetylheptaprenylglycerol + 2 CoA (R12701, EC 2.3.1.-). Catalysed by heptaprenylglycerol acetyltransferase: LAX80_011990.
* sn-Glycerol 3-phosphate <=> Glycerone phosphate. sn-Glycerol 3-phosphate + NADP+ <=> Glycerone phosphate + NADPH + H+ (R00844, EC 1.1.1.94). Catalysed by glycerol-3-phosphate dehydrogenase (NAD(P)+): LAX80_009520.
* sn-Glycerol 3-phosphate <=> Glycerone phosphate. sn-Glycerol 3-phosphate + FAD <=> Glycerone phosphate + FADH2 (R00848, EC 1.1.5.3). Catalysed by glycerol-3-phosphate dehydrogenase: LAX80_006125.
* sn-Glycerol 3-phosphate => CDP-glycerol. CTP + sn-Glycerol 3-phosphate <=> Diphosphate + CDP-glycerol (R00856, EC 2.7.7.39). Catalysed by glycerol-3-phosphate cytidylyltransferase: tagD (LAX80_005020).
* sn-Glycerol 3-phosphate => 1-Acyl-sn-glycerol 3-phosphate. Acyl phosphate + sn-Glycerol 3-phosphate <=> 1-Acyl-sn-glycerol 3-phosphate + Orthophosphate (R12241, EC 2.3.1.275). Catalysed by acyl phosphate:glycerol-3-phosphate acyltransferase: plsY (LAX80_006070).
* Ethanolamine <=> Acetaldehyde. Ethanolamine <=> Acetaldehyde + Ammonia (R00749, EC 4.3.1.7). Catalysed by ethanolamine ammonia-lyase large subunit: LAX80_005455; ethanolamine ammonia-lyase small subunit: eutC (LAX80_005460); ethanolamine utilization protein EutA: eutA (LAX80_005450).
* sn-Glycero-3-phosphoethanolamine => Ethanolamine + sn-Glycerol 3-phosphate. sn-Glycero-3-phosphoethanolamine + H2O <=> Ethanolamine + sn-Glycerol 3-phosphate (R01470, EC 3.1.4.46). Catalysed by glycerophosphoryl diester phosphodiesterase: LAX80_002775, LAX80_006120.
* CDP-diacylglycerol => Phosphatidylglycerophosphate. CDP-diacylglycerol + sn-Glycerol 3-phosphate <=> CMP + Phosphatidylglycerophosphate (R01801, EC 2.7.8.5). Catalysed by CDP-diacylglycerol---glycerol-3-phosphate 3-phosphatidyltransferase: pgsA (LAX80_006640).
* Phosphatidylglycerophosphate => Phosphatidylglycerol. Phosphatidylglycerophosphate + H2O <=> Phosphatidylglycerol + Orthophosphate (R02029, EC 3.1.3.27). Catalysed by phosphatidylglycerophosphatase: LAX80_007120.
* Phosphatidylglycerol => Cardiolipin. 2 Phosphatidylglycerol <=> Cardiolipin + Glycerol (R07390, EC 2.7.8.-). Catalysed by cardiolipin synthase A/B: cls (LAX80_000040), cls (LAX80_012105).
